Corynebacterium-Pseudopelargi (paromita98/RECONSTRUCTION-OF-GENOME-SCALE-METABOLIC-MODEL): trehalose degradation I (low osmolarity)
Organism: Corynebacterium pseudopelargi
5 reactions and 1 gene.

reaction | equation | compartment | EC | gene rule | PMID
alpha,alpha-Trehalose-6-phosphate phosphoglucohydrolase | H2O + Trehalose 6-phosphate → D-Glucose + D-glucose-6-phosphate | cytosol | 3.2.1.93 | NZ_CP033898_1_1995361_1993712 | -
ATP:D-glucose 6-phosphotransferase | D-Glucose + ATP → H+ + ADP + D-glucose-6-phosphate | cytosol | 2.7.1.1, 2.7.1.2 | - | -
R06113 | H2O + Trehalose 6-phosphate → beta-D-Glucose + beta-D-Glucose 6-phosphate | cytosol | 3.2.1.93 | NZ_CP033898_1_1995361_1993712 | -
ATP:beta-D-glucose 6-phosphotransferase | ATP + beta-D-Glucose → H+ + ADP + beta-D-Glucose 6-phosphate | cytosol | 2.7.1.1, 2.7.1.2 | - | -
ATP:alpha-D-glucose 6-phosphotransferase | ATP + ALPHA-D-GLUCOSE → H+ + ADP + 6-O-phosphonato-alpha-D-glucopyranose | cytosol | 2.7.1.1, 2.7.1.2 | - | -